Glycolysis in Pedobacter chitinilyticus

Class: Carbohydrate degradation. Proteins placed by automatic annotation (unreviewed entries).

Sub-pathway: D-glyceraldehyde 3-phosphate and glycerone phosphate from D-glucose
Step 2 of 4: glucose-6-phosphate isomerase (EC 5.3.1.9). Genes: pgi (DPV69_14010, A0A3S3PYL0)
  alpha-D-glucose 6-phosphate = beta-D-fructose 6-phosphate [RHEA:11816]
Step 3 of 4: 6-phosphofructokinase (EC 2.7.1.11). Genes: pfkA (DPV69_17730, A0A3S3PSP2), pfkA (DPV69_13430, A0A443YR60)
  beta-D-fructose 6-phosphate + ATP = beta-D-fructose 1,6-bisphosphate + ADP + H(+) [RHEA:16109]
Step 4 of 4: fructose-bisphosphate aldolase (EC 4.1.2.13). Genes: DPV69_17155 (A0A443YMB8)
  beta-D-fructose 1,6-bisphosphate = D-glyceraldehyde 3-phosphate + dihydroxyacetone phosphate [RHEA:14729]

Sub-pathway: D-glyceraldehyde 3-phosphate from glycerone phosphate
Step 1 of 1: triose-phosphate isomerase (EC 5.3.1.1). Genes: tpiA (DPV69_07660, A0A443YW84)
  D-glyceraldehyde 3-phosphate = dihydroxyacetone phosphate [RHEA:18585]

Sub-pathway: pyruvate from D-glyceraldehyde 3-phosphate
Step 2 of 5: phosphoglycerate kinase (EC 2.7.2.3). Genes: pgk (DPV69_09465, A0A3S3PCJ5)
  (2R)-3-phosphoglycerate + ATP = (2R)-3-phospho-glyceroyl phosphate + ADP [RHEA:14801]
Step 3 of 5: phosphoglycerate mutase (2,3-diphosphoglycerate-dependent) (EC 5.4.2.11); phosphoglycerate mutase (2,3-diphosphoglycerate-independent) (EC 5.4.2.12). Genes: gpmI (DPV69_00230, A0A443Z006)
  (2R)-2-phosphoglycerate = (2R)-3-phosphoglycerate [RHEA:15901]
Step 4 of 5: phosphopyruvate hydratase (EC 4.2.1.11). Genes: eno (DPV69_14545, A0A3S3R5V6)
  (2R)-2-phosphoglycerate = phosphoenolpyruvate + H2O [RHEA:10164]
Step 5 of 5: pyruvate kinase (EC 2.7.1.40). Genes: pyk (DPV69_10885, A0A3S3PGV7)
  pyruvate + ATP = phosphoenolpyruvate + ADP + H(+) [RHEA:18157]
